Pathway: Other glycan degradation - Actomonas aquatica
KEGG pathway aaqw00511
Organism: Actomonas aquatica (Prokaryotes > Bacteria > Verrucomicrobiota > Actomonas)
Derived from the reference map by orthology, which does not show that the pathway is active here.
Only part of this genome's gene assignments is listed here.
Class: Metabolism > Glycan biosynthesis and metabolism

Genes:
* K1X11_002510: glycoside hydrolase family 2 TIM barrel-domain containing protein [K01190; EC 3.2.1.23]
* galB (K1X11_015545): beta-galactosidase GalB [K01190; EC 3.2.1.23]
* K1X11_022955: hexosaminidase [K12373; EC 3.2.1.52]
* K1X11_002625: glycoside hydrolase family 95 protein [K15923; EC 3.2.1.51]
